A KEGG organism pathway
Organism: Pelagovum pacificum (Prokaryotes > Bacteria > Alphaproteobacteria > Pelagovum)
Genes are placed on KEGG's reference pathway by orthology. The organism may not use every step.

Interactions and regulation (reference wiring, genes placed by orthology)
  Key: -> activation, -| inhibition, => induced expression, =| repressed expression, --- binding, -+- dissociation, ..> indirect effect, -/- lost interaction, ... state change.
  I8N54_13950 [cheA] -> I8N54_13935 [cheY]/I8N54_13955 [cheY]; I8N54_13915 [cheB]/I8N54_02685 [cheBR]/I8N54_04890 [cheBR] (phosphorylation)
  I8N54_13915 [cheB]/I8N54_02685 [cheBR]/I8N54_04890 [cheBR] -> I8N54_08775 [mcp]/I8N54_13925 [mcp]/I8N54_15635 [mcp] (demethylation, inhibition)
  I8N54_08775 [mcp]/I8N54_13925 [mcp]/I8N54_15635 [mcp] -> the complex of I8N54_13945 [cheW] + I8N54_13950 [cheA]
  I8N54_13935 [cheY]/I8N54_13955 [cheY] ..> the complex of I8N54_19715 [fliN] + I8N54_05655 [fliM] + I8N54_06805 [fliG]
  the complex of I8N54_19715 [fliN] + I8N54_05655 [fliM] + I8N54_06805 [fliG] ..> the complex of motA + I8N54_18450 [motB]
  I8N54_13910 [cheD] -> I8N54_08775 [mcp]/I8N54_13925 [mcp]/I8N54_15635 [mcp]
  I8N54_13940 [cheR]/I8N54_02685 [cheBR]/I8N54_04890 [cheBR] -> I8N54_08775 [mcp]/I8N54_13925 [mcp]/I8N54_15635 [mcp] (methylation, inhibition)
  I8N54_19715 [fliN] -| I8N54_13935 [cheY]/I8N54_13955 [cheY] (dephosphorylation)
  D-Ribose -> I8N54_03030 [rbsB]/I8N54_03160 [rbsB]/I8N54_18945 [rbsB]
  Dipeptide -> I8N54_15440 [dppA]

Genes
  I8N54_08775: chemotaxis protein [K03406]
  I8N54_13925: methyl-accepting chemotaxis protein [K03406]
  I8N54_15635: HAMP domain-containing protein [K03406]
  I8N54_03030: sugar ABC transporter substrate-binding protein [K10439]
  I8N54_03160: substrate-binding domain-containing protein [K10439]
  I8N54_18945: ABC transporter substrate-binding protein [K10439]
  I8N54_15440: ABC transporter substrate-binding protein [K12368]
  I8N54_13950: chemotaxis protein CheA [K03407; EC 2.7.13.3]
  I8N54_13945: chemotaxis protein CheW [K03408]
  I8N54_13935: response regulator [K03413]
  I8N54_13955: response regulator [K03413]
  I8N54_13915: chemotaxis protein CheB [K03412; EC 3.1.1.61, 3.5.1.44]
  I8N54_02685: PAS domain-containing protein [K13924; EC 2.1.1.80, 3.1.1.61]
  I8N54_04890: PAS domain-containing protein [K13924; EC 2.1.1.80, 3.1.1.61]
  I8N54_13910: chemotaxis protein CheD [K03411; EC 3.5.1.44]
  I8N54_13940: protein-glutamate O-methyltransferase CheR [K00575; EC 2.1.1.80]
  I8N54_06805: flagellar motor switch protein FliG [K02410]
  I8N54_05655: FliM/FliN family flagellar motor switch protein [K02416]
  I8N54_19715: FliM/FliN family flagellar motor switch protein [K02417]
  motA (I8N54_19745): flagellar motor stator protein MotA [K02556]
  I8N54_18450: OmpA family protein [K02557]

This pathway is Bacterial chemotaxis - Pelagovum pacificum.
KEGG pathway ppaf02030
Class: Cellular Processes > Cell motility
